Dimethylallyl diphosphate biosynthesis in Candidatus Symbiobacter mobilis CR

Class: Isoprenoid biosynthesis. Proteins placed by automatic annotation (unreviewed entries).

Sub-pathway: dimethylallyl diphosphate from (2E)-4-hydroxy-3-methylbutenyl diphosphate
Step 1 of 1: 4-hydroxy-3-methylbut-2-enyl diphosphate reductase (EC 1.17.7.4). Genes: lytB (Cenrod_2653, U5NEP2)
  dimethylallyl diphosphate + 2 oxidized [2Fe-2S]-[ferredoxin] + H2O = (2E)-4-hydroxy-3-methylbut-2-enyl diphosphate + 2 reduced [2Fe-2S]-[ferredoxin] + 2 H(+) [RHEA:24825]
  isopentenyl diphosphate + 2 oxidized [2Fe-2S]-[ferredoxin] + H2O = (2E)-4-hydroxy-3-methylbut-2-enyl diphosphate + 2 reduced [2Fe-2S]-[ferredoxin] + 2 H(+) [RHEA:24488]
